Organism: Methanothrix harundinacea 6Ac. Proteins placed by automatic annotation (unreviewed entries).

Member: fructose-bisphosphatase (EC 3.1.3.11); fructose-bisphosphate aldolase (EC 4.1.2.13). Genes: fbp (Mhar_2263, G7WRF4)
  beta-D-fructose 1,6-bisphosphate + H2O = beta-D-fructose 6-phosphate + phosphate [RHEA:11064]
  beta-D-fructose 1,6-bisphosphate = D-glyceraldehyde 3-phosphate + dihydroxyacetone phosphate [RHEA:14729]
Member: pyruvate, water dikinase (EC 2.7.9.2). Genes: Mhar_0757 (G7WKU7)
  pyruvate + ATP + H2O = phosphoenolpyruvate + AMP + phosphate + 2 H(+) [RHEA:11364]
Member: triose-phosphate isomerase (EC 5.3.1.1). Genes: tpiA (Mhar_1075, G7WME8)
  D-glyceraldehyde 3-phosphate = dihydroxyacetone phosphate [RHEA:18585]

Pathway: gluconeogenesis (carbohydrate biosynthesis) in Methanothrix harundinacea 6Ac.
